Mycobacterium gordonae 24T
==========================

Carbohydrate-active enzymes of this genome, by CAZy family (locus or protein name [GenBank protein]).
Taxonomy ID: 1778
Lineage: cellular organisms; Bacteria; Bacillati; Actinomycetota; Actinomycetes; Mycobacteriales; Mycobacteriaceae; Mycobacterium
Glycoside Hydrolases (GH) in 35 proteins; GlycosylTransferases (GT) in 55 proteins; Carbohydrate Esterases (CE) in 19 proteins; Carbohydrate-Binding Modules (CBM) in 6 proteins

GH3
  H0P51_02325 [QLL07857.1]
  H0P51_02840 [QLL07947.1]
GH5
  H0P51_27090 [QLL07278.1]
GH6
  H0P51_00715 [QLL09899.1]
GH13
  H0P51_12835 (TreY) [QLL09669.1]
  H0P51_14905 [QLL05183.1]
  H0P51_20300 [QLL06102.1]
  H0P51_19210 [QLL05913.1]
  H0P51_01675 (TreS) [QLL07748.1]
GH15
  H0P51_18790 [QLL05844.1]
GH16
  H0P51_03145 [QLL08000.1]
  H0P51_15505 [QLL05291.1]
GH19
  H0P51_15940 [QLL05366.1]
GH38
  H0P51_04910 [QLL08302.1]
GH57
  H0P51_09225 [QLL10103.1]
GH65
  H0P51_05685 [QLL08432.1]
  H0P51_17760 [QLL05670.1]
GH76
  H0P51_03485 [QLL08060.1]
GH77
  H0P51_14500 (MalQ) [QLL05111.1]
GH92
  H0P51_04735 [QLL08272.1]
GH178
  H0P51_15565 [QLL05302.1]
GH183
  H0P51_14195 [QLL05058.1]
  H0P51_03365 [QLL08040.1]
GHnc
  H0P51_07795 [QLL08798.1]
  H0P51_21300 [QLL06271.1]
  H0P51_15050 [QLL05210.1]
  H0P51_22810 [QLL06534.1]
  H0P51_19100 [QLL05897.1]
  H0P51_19585 [QLL05976.1]
  H0P51_08355 [QLL08894.1]
  H0P51_15530 [QLL10249.1]
GT1
  H0P51_02010 [QLL07804.1]
  H0P51_09145 [QLL09031.1]
  H0P51_20965 [QLL06218.1]
  H0P51_12570 [QLL09621.1]
  H0P51_15930 [QLL05365.1]
  H0P51_17995 [QLL05709.1]
  H0P51_10915 [QLL09339.1]
  H0P51_02005 [QLL07803.1]
  H0P51_12595 [QLL09626.1]
GT2
  H0P51_12575 [QLL09622.1]
  H0P51_12510 [QLL09611.1]
  H0P51_06335 [QLL10036.1]
  H0P51_12650 [QLL09636.1]
  H0P51_18385 [QLL05776.1]
  H0P51_26160 [QLL07121.1]
  H0P51_05090 (MftF) [QLL08333.1]
  H0P51_27300 [QLL07312.1]
  H0P51_12540 (fragment) [QLL10182.1]
  H0P51_16315 [QLL05428.1]
  H0P51_27480 [QLL07343.1]
  H0P51_26460 [QLL07170.1]
GT4
  H0P51_21380 (GlgA) [QLL06286.1]
  H0P51_14315 [QLL05080.1]
  H0P51_09220 [QLL09044.1]
  H0P51_11475 [QLL10158.1]
  H0P51_15575 [QLL05304.1]
  H0P51_16955 [QLL05536.1]
  H0P51_04135 (MshA) [QLL08171.1]
  H0P51_23000 [QLL06565.1]
  H0P51_02710 [QLL07923.1]
  H0P51_04510 [QLL08235.1]
  H0P51_26500 (fragment) [QLL10504.1]
GT20
  H0P51_25355 [QLL06973.1]
GT26
  H0P51_22965 [QLL10438.1]
GT28
  H0P51_16815 (MurG) (fragment) [QLL05513.1]
GT35
  H0P51_08690 [QLL08952.1]
  H0P51_20295 (GlgP) [QLL06101.1]
GT39
  H0P51_23055 [QLL06575.1]
GT51
  H0P51_26395 (Pona2) [QLL07158.1]
  H0P51_00330 [QLL07520.1]
GT53
  H0P51_27405 [QLL07329.1]
  H0P51_27395 [QLL07327.1]
  H0P51_27410 [QLL07330.1]
GT81
  H0P51_21400 [QLL06290.1]
GT83
  H0P51_13215 [QLL09731.1]
GT85
  H0P51_27390 [QLL07326.1]
GT87
  H0P51_19565 (fragment) [QLL05972.1]
  H0P51_21685 [QLL06341.1]
  H0P51_16920 [QLL05530.1]
  H0P51_25540 (fragment) [QLL07004.1]
GT89
  H0P51_27465 [QLL10525.1]
GT119
  H0P51_16820 (FtsW) [QLL05514.1]
  H0P51_00110 [QLL07482.1]
GTnc+GT4
  H0P51_22980 [QLL06561.1]
CE1
  H0P51_01695 [QLL07751.1]
  H0P51_27460 [QLL07340.1]
  H0P51_00560 [QLL07560.1]
  H0P51_15065 [QLL05213.1]
  H0P51_18440 [QLL05783.1]
  H0P51_23400 [QLL06632.1]
  H0P51_27455 [QLL07339.1]
CE4
  H0P51_22285 [QLL06448.1]
CE5
  H0P51_05455 [QLL10015.1]
  H0P51_01365 [QLL07695.1]
  H0P51_15600 [QLL05309.1]
  H0P51_15525 [QLL05295.1]
  H0P51_06065 [QLL08501.1]
  H0P51_24665 [QLL10472.1]
  H0P51_26850 [QLL10512.1]
  H0P51_05450 [QLL08395.1]
CE9
  H0P51_05925 (NagA) [QLL08476.1]
CE14
  H0P51_21625 (MshB) [QLL06329.1]
  H0P51_22350 (McA) [QLL06458.1]
CBM2
  H0P51_11920 [QLL09508.1]
CBM48+GH13
  H0P51_14190 (GlgX) [QLL05057.1]
  H0P51_12830 (TreZ) [QLL09668.1]
  H0P51_12840 (GlgX) [QLL09670.1]
  H0P51_20305 (GlgB) [QLL06103.1]
CBM50
  H0P51_19085 [QLL05894.1]